One subsystem of AGORA2 Raoultella planticola ATCC 33531, a genome-scale metabolic model of Raoultella planticola ATCC 33531, version 2.01: 25 reactions and 35 genes.

- FADH2 + Ubiquinone-8 <=> FAD + Ubiquinol-8 in the cytosol. succinate dehyrdogenase (EC 1.3.99.1), encoded by ((g.242501.CDS.4118 or g.242501.CDS.680 or g.242501.CDS.5104) and (g.242501.CDS.458 or g.242501.CDS.4015)) or g.242501.CDS.3945 or g.242501.CDS.4304.
- 3-Carboxy-1-hydroxypropyl-ThPP + lipoamide <=> S-Succinyldihydrolipoamide + Thiamine diphosphate in the cytosol. 3-Carboxy-1-hydroxypropyl-ThPP:lipoamide (EC 1.2.4.2), encoded by g.242501.CDS.4515.
- 2-Oxoglutarate + H+ + Thiamine diphosphate => 3-Carboxy-1-hydroxypropyl-ThPP + CO2 in the cytosol. 2-oxoglutarate dehydrogenase (EC 1.2.4.2), encoded by g.242501.CDS.4515.
- Citrate <=> cis-Aconitate + H2O in the cytosol. aconitase (half-reaction A, Citrate hydro-lyase) (EC 4.2.1.3), encoded by g.242501.CDS.818 or (unknown gene and g.242501.CDS.4654).
- cis-Aconitate + H2O <=> Isocitrate in the cytosol. aconitase (half-reaction B, Isocitrate hydro-lyase) (EC 4.2.1.3), encoded by g.242501.CDS.818 or (g.242501.CDS.4654 and unknown gene).
- Isocitrate + NADP+ => 2-Oxoglutarate + CO2 + NADPH in the cytosol. Isocitrate Dehydrogenase (NADP) (EC 1.1.1.42), no gene assigned.
- Isocitrate => glyoxylate + Succinate in the cytosol. Isocitrate lyase (EC 4.1.3.1), encoded by g.242501.CDS.731.
- FAD + Succinate <=> FADH2 + Fumarate in the cytosol. succinate dehydrogenase (EC 1.3.5.2), encoded by g.242501.CDS.3945 or g.242501.CDS.4304 or (unknown gene and (g.242501.CDS.4015 or g.242501.CDS.458) and (g.242501.CDS.5104 or g.242501.CDS.680 or g.242501.CDS.4118)) or g.242501.CDS.793 or g.242501.CDS.3700 or g.242501.CDS.876.
- Fumarate + Menaquinol 8 => Menaquinone 8 + Succinate in the cytosol. fumarate reductase (EC 1.3.99.1), encoded by (g.242501.CDS.4118 or g.242501.CDS.680 or g.242501.CDS.5104) or (g.242501.CDS.3700 and g.242501.CDS.793 and g.242501.CDS.3945 and unknown gene and g.242501.CDS.4304 and g.242501.CDS.876) or ((g.242501.CDS.4118 or g.242501.CDS.680 or g.242501.CDS.5104) and (g.242501.CDS.4015 or g.242501.CDS.458)).
- L-malate + Menaquinone 8 => Menaquinol 8 + Oxaloacetate in the cytosol. Malate dehydrogenase (menaquinone 8 as acceptor) (EC 1.1.5.4), encoded by g.242501.CDS.2966 or g.242501.CDS.2924.
- Acetyl-CoA + H2O + Oxaloacetate => Citrate + CoA + H+ in the cytosol. citrate synthase (EC 2.3.3.1, 2.3.3.16, 2.3.3.3), no gene assigned.
- Citrate => Acetate + Oxaloacetate in the cytosol. Citrate Lyase (EC 4.1.3.6), encoded by g.242501.CDS.1482 or g.242501.CDS.1124.
- L-malate + NAD+ <=> H+ + NADH + Oxaloacetate in the cytosol. Malate Dehydrogenase (EC 1.1.1.299, 1.1.1.37), encoded by (g.242501.CDS.1414 or g.242501.CDS.3322 or g.242501.CDS.2075) or (g.242501.CDS.1414 or g.242501.CDS.3322 or g.242501.CDS.2075).
- ITP(3-) + Oxaloacetate => CO2 + IDP(3-) + Phosphoenolpyruvate in the cytosol. ITP oxaloacetate carboxy lyase adding ITP phosphoenolpyruvate forming, irreversible, encoded by g.242501.CDS.1183.
- Citrate + CoA + H+ <=> Acetyl-CoA + H2O + Oxaloacetate in the cytosol. Oxaloacetate synthase, reversible (EC 2.3.3.1, 2.3.3.3, 4.1.3.7), encoded by (g.242501.CDS.4629 or g.242501.CDS.4217) or (g.242501.CDS.2145 or g.242501.CDS.789).
- ATP + Oxaloacetate => ADP + CO2 + Phosphoenolpyruvate in the cytosol. phosphoenolpyruvate carboxykinase (EC 4.1.1.49), encoded by g.242501.CDS.1044.
- Ubiquinone-8 + Succinate => Fumarate + Ubiquinol-8 in the cytosol. succinate dehydrogenase (irreversible) (EC 1.3.5.2), encoded by (g.242501.CDS.4118 or g.242501.CDS.680 or g.242501.CDS.5104) or (g.242501.CDS.876 and unknown gene and g.242501.CDS.4304 and g.242501.CDS.3700 and g.242501.CDS.3945 and g.242501.CDS.793) or ((g.242501.CDS.5104 or g.242501.CDS.680 or g.242501.CDS.4118) and (g.242501.CDS.4015 or g.242501.CDS.458)).
- 2-Demethylmenaquinol 8 + Fumarate => 2-Demethylmenaquinone 8 + Succinate in the cytosol. fumarate reductase (EC 1.3.99.1), encoded by (g.242501.CDS.680 or g.242501.CDS.4118 or g.242501.CDS.5104) or (g.242501.CDS.876 and g.242501.CDS.4304 and unknown gene and g.242501.CDS.3945 and g.242501.CDS.793 and g.242501.CDS.3700) or ((g.242501.CDS.5104 or g.242501.CDS.4118 or g.242501.CDS.680) and (g.242501.CDS.4015 or g.242501.CDS.458)).
- ATP + CoA + Succinate <=> ADP + phosphate + Succinyl-CoA in the cytosol. succinyl-CoA synthetase (ADP-forming) (EC 6.2.1.5), encoded by g.242501.CDS.4710 and g.242501.CDS.4360.
- dihydrolipoamide + Succinyl-CoA => S-Succinyldihydrolipoamide + CoA in the cytosol. succinyl-CoA:enzyme N6-(dihydrolipoyl)lysine S-succinyltransferase, irreversible, encoded by g.242501.CDS.4809.
- Fumarate + Ubiquinol-8 => Ubiquinone-8 + Succinate in the cytosol. fumarate reductase (EC 1.3.99.1), no gene assigned.
- Fumarate + H2O <=> L-malate in the cytosol. Fumarase (EC 4.2.1.2), encoded by g.242501.CDS.3681 or g.242501.CDS.3045 or g.242501.CDS.3815.
- FAD + L-malate => FADH2 + Oxaloacetate in the cytosol. (S)-Malate:FAD oxidoreductase, irreversible, encoded by g.242501.CDS.2966 or g.242501.CDS.2924.
- L-malate + Ubiquinone-8 => Oxaloacetate + Ubiquinol-8 in the cytosol. Malate dehydrogenase (ubiquinone 8 as acceptor) (EC 1.1.5.4), encoded by g.242501.CDS.2924 or g.242501.CDS.2966.
- L-malate + NAD+ => CO2 + NADH + Pyruvate in the cytosol. malic enzyme (NAD) (EC 1.1.1.38), encoded by g.242501.CDS.2040 or g.242501.CDS.3748.

Genes: g.242501.CDS.4515, g.242501.CDS.818, g.242501.CDS.4654, g.242501.CDS.1482, g.242501.CDS.1124, g.242501.CDS.4118, g.242501.CDS.680, g.242501.CDS.5104, g.242501.CDS.3700, g.242501.CDS.793, g.242501.CDS.3945, g.242501.CDS.4304, g.242501.CDS.876, g.242501.CDS.4015, g.242501.CDS.458, g.242501.CDS.3681, g.242501.CDS.3045, g.242501.CDS.3815, g.242501.CDS.731, g.242501.CDS.2966, g.242501.CDS.2924, g.242501.CDS.1414, g.242501.CDS.3322, g.242501.CDS.2075, g.242501.CDS.2040, g.242501.CDS.3748, g.242501.CDS.1183, g.242501.CDS.4629, g.242501.CDS.4217, g.242501.CDS.2145, g.242501.CDS.789, g.242501.CDS.1044, g.242501.CDS.4710, g.242501.CDS.4360, g.242501.CDS.4809

Subsystem: Citric acid cycle